Organism: Phaeobacter gallaeciensis. Proteins placed by automatic annotation (unreviewed entries).

Sub-pathway: L-threonine from L-aspartate
Step 1 of 5: aspartate kinase (EC 2.7.2.4). Genes: lysC (JL2886_00826, A0A1B0ZNM5)
  L-aspartate + ATP = 4-phospho-L-aspartate + ADP [RHEA:23776]
Step 2 of 5: aspartate-semialdehyde dehydrogenase (EC 1.2.1.11). Genes: asd (JL2886_01772, A0A1B0ZRB0)
  L-aspartate 4-semialdehyde + phosphate + NADP(+) = 4-phospho-L-aspartate + NADPH + H(+) [RHEA:24284]
Step 5 of 5: threonine synthase (EC 4.2.3.1). Genes: thrC (JL2886_03086, A0A1B0ZUY9)
  O-phospho-L-homoserine + H2O = L-threonine + phosphate [RHEA:10840]

Not placed at a step:
Other members. Genes: JL2886_00938 (A0A1B0ZNV2)

Pathway: L-threonine biosynthesis (amino-acid biosynthesis) in Phaeobacter gallaeciensis.
